DUMP biosynthesis in Mycobacterium pseudokansasii

Class: Pyrimidine metabolism. Proteins placed by automatic annotation (unreviewed entries).

Sub-pathway: dUMP from dCTP
Step 1 of 1: dCTP deaminase (dUMP-forming) (EC 3.5.4.30). Genes: dcd (LAUMK142_00467, A0A498QL18)
  dCTP + 2 H2O = dUMP + NH4(+) + diphosphate [RHEA:19205]

Sub-pathway: dUMP from dCTP (dUTP route)
Step 2 of 2: dUTP diphosphatase (EC 3.6.1.23). Genes: dut (LAUMK142_02114, A0A498QPY4)
  dUTP + H2O = dUMP + diphosphate + H(+) [RHEA:10248]
